Nucleotide-sugar metabolism in Weissella paramesenteroides ATCC 33313

Class: Carbohydrate metabolism. Proteins placed by automatic annotation (unreviewed entries).

Member: UTP--glucose-1-phosphate uridylyltransferase (EC 2.7.7.9). Genes: galU (HMPREF0877_0041, C5R7U6)
  alpha-D-glucose 1-phosphate + UTP + H(+) = UDP-alpha-D-glucose + diphosphate [RHEA:19889]
